Transport, Outer Membrane in Flectobacillus major DSM 103
Subsystem of EMBL GEMs Flectobacillus major DSM 103, a genome-scale metabolic model of Flectobacillus major DSM 103. It holds 17 reactions and 9 genes.
The model file names no subsystems; reactions are grouped by the subsystem or pathway that their identifiers have in BiGG, VMH, KEGG or MetaCyc, so a group may be only a fragment of its pathway.

1. Ketogluconate transport via diffusion  extracellular to periplasm
   2-Dehydro-D-gluconate [extracellular space] ⇌ 2-Dehydro-D-gluconate [periplasm]

2. 4-hydroxybenzaldehyde transport via diffusion (extracellular to periplasm)
   4-Hydroxybenzaldehyde [extracellular space] ⇌ 4-Hydroxybenzaldehyde [periplasm]
   Genes: WP_044174178.1 or WP_052354199.1

3. 4-Hydroxybenzoate transport (extracellular)
   4-Hydroxybenzoate [extracellular space] ⇌ 4-Hydroxybenzoate [periplasm]
   Genes: WP_044174178.1 or WP_052354199.1

4. Arsenate transporter (extracellular to periplasm)
   Arsenate [extracellular space] ⇌ Arsenate [periplasm]
   Genes: WP_044174178.1 or WP_052354199.1

5. Benzoate transport via diffusion (extracellular to periplasm)
   Benzoate [extracellular space] ⇌ Benzoate [periplasm]
   Genes: WP_044174178.1 or WP_052354199.1

6. CHOLS LPAREN ex RPAREN
   Choline sulfate [extracellular space] ⇌ Choline sulfate [periplasm]
   Genes: WP_044171998.1

7. Guanine transport via diffusion (extracellular to periplasm)
   Guanine [extracellular space] ⇌ Guanine [periplasm]
   Genes: WP_044174178.1 or WP_052354199.1

8. 4-hydroxyphenylacetate transport via diffusion (extracellular to periplasm)
   4-Hydroxyphenylacetate [extracellular space] ⇌ 4-Hydroxyphenylacetate [periplasm]
   Genes: WP_044173224.1

9. Isobutyrate transport via diffusion (extracellular to periplasm)
   Isobutyrate [extracellular space] ⇌ Isobutyrate [periplasm]
   Genes: WP_044174178.1 or WP_052354199.1

10. KDO(2)-lipid IV A transport via vector (periplasm to extracellular)
   KDO(2)-lipid IV(A) [periplasm] → KDO(2)-lipid IV(A) [extracellular space]

11. Oxalate:Formate antiporter (extracellular to periplasm)
   Oxalate [extracellular space] ⇌ Oxalate [periplasm]
   Genes: WP_044174178.1 or WP_052354199.1

12. Salmochelin S4 Fe III transport via ton system extracellular
   H+ [periplasm] + Salmochelin-S4-Fe-III [extracellular space] → H+ [cytosol] + Salmochelin-S4-Fe-III [periplasm]

13. Toluene  outer membrane porin transport
   Toluene [extracellular space] ⇌ Toluene [periplasm]
   Genes: WP_044174178.1 or WP_052354199.1

14. Novobiocin transport via diffusion (extracellular to periplasm)
   Novobiocin [extracellular space] ⇌ Novobiocin [periplasm]
   Genes: none (spontaneous)

15. Novobiocin transport via TolC system
   H+ [periplasm] + Novobiocin [periplasm] → H+ [cytosol] + Novobiocin [extracellular space]
   Genes: (WP_026993962.1 and WP_044170474.1 and WP_044173000.1) or (WP_026995470.1 and WP_044170474.1 and WP_044173000.1) or (WP_044170331.1 and WP_044170474.1 and WP_044173000.1)

16. Rifampin transport via diffusion (extracellular to periplasm)
   Rifampin [extracellular space] ⇌ Rifampin [periplasm]
   Genes: none (spontaneous)

17. Rifampin transport via TolC system
   H+ [periplasm] + Rifampin [periplasm] → H+ [cytosol] + Rifampin [extracellular space]
   Genes: (WP_026993962.1 and WP_044170474.1 and WP_044173000.1) or (WP_026995470.1 and WP_044170474.1 and WP_044173000.1) or (WP_044170331.1 and WP_044170474.1 and WP_044173000.1)

Genes: WP_044174178.1, WP_052354199.1, WP_044171998.1, WP_044173224.1, WP_026993962.1, WP_044170474.1, WP_044173000.1, WP_026995470.1, WP_044170331.1